Organism: Rattus norvegicus (translated from human by orthology)
Evidence: text mining, prediction, high-throughput screens or automatic expansion of pathway diagrams; not curated as such by hand

Text-mined or predicted regulation:
1. Egf acts on [this gene product] [BEL-Large-Corpus, REACH, Sparser; PMID 15951569, 33196021, 35124461]
2. A0A0G2JSI8 acts on [this gene product] [REACH; PMID 28957431]
3. A6HJK0 acts on [this gene product] [Sparser; PMID 32417448]
4. A6JC72 acts on [this gene product] [REACH; PMID 29048432]
5. Adam17 acts on [this gene product] [Sparser; PMID 26158630]
6. Dipk2a acts on [this gene product] [Sparser; PMID 24488013]
7. Fgf4 acts on [this gene product] [REACH, Sparser; PMID 32170114]
8. Fli1 acts on [this gene product] [REACH; PMID 29048432]
9. Flna acts on [this gene product] [REACH, Sparser; PMID 35124461]
10. Pold4 acts on [this gene product] [REACH; PMID 32102381]
11. Rps6 (Small ribosomal subunit protein eS6) acts on [this gene product] [REACH; PMID 30668924]
12. Tnf (Tumor necrosis factor) acts on [this gene product] [REACH; PMID 26158630]
13. Gata2 (Endothelial transcription factor GATA-2) regulates transcription of [this gene product] [ARACNe-GTEx, PAZAR, DoRothEA confidence D; PMID 21808000]
14. Transcription factors without a cited paper, each regulates transcription of [this gene product]: A0A8I5ZJF5, A0A8I5ZMT2, A0A8I5ZW83, A0A8I6GBK7, A6HRJ3, A6HTZ6, A6IXY6, A6KIC0, Adnp, Arid2, Cux1, Hbp1, Hnf1b, Irf1, Jun, Jund, Kdm5b, Maz, Mbd3, Mnt, Nr1h2, Nr2f1, Prdm14, Rxra, Smad3, Snai2, Sox13, Sp1, Srebf2, Tcf7, Tcf7l2, Tead2, Tead4, Tgif2, Zbtb7a, Zeb1, Zfp1007l1, Zfp273l-ps1, Zhx2, Zkscan1, Znf24 [ReMap, DoRothEA confidence D]; Egr1, Zfp263 [PAZAR, ReMap, DoRothEA confidence B]; Epas1, Etv4, Klf5 [ARACNe-GTEx, ReMap, DoRothEA confidence C]; Esr1, Fos, Foxa1, Gata3, Hnf4a, Runx1, Tfap2c [PAZAR, DoRothEA confidence D]

Target: A0A8I5ZQ88
Identifier: A0A8I5ZQ88